Organism: Cannabis sativa

Inferred computationally, by protein orthology, from the curated rice pathway; names of forms and residue numbers follow that pathway's proteins.

Steps in order:

Step 1. L-serine->ethanolamine+CO2
L-Ser => ETA + CO2
Location: cytosol
Catalysed by: LOC115713050, carboxy-lyase activity (EC 4.1.1)
Where:
  L-Ser = L-serine zwitterion
  ETA = ethanolaminium(1+)
Followed by: step 2

Step 2. ethanolamine+ATP->phosphoryl-ethanolamine+ADP
ETA + ATP => PETA + ADP
Location: cytosol
Catalysed by: evm.TU.08.1018, ethanolamine kinase activity (EC 2.7.1.82)
Where:
  PETA = O-phosphoethanolamine
Followed by: step 3

Step 3. phosphoryl-ethanolamine+SAM->N-methylethanolamine phosphate+SAH
PETA + AdoMet => N-methylethanolamine phosphate + AdoHcy
Location: cytosol
Where:
  AdoMet = S-adenosyl-L-methionine zwitterion
  AdoHcy = S-adenosyl-L-homocysteine zwitterion
Followed by: step 4

Step 4. N-methylethanolamine phosphate+SAM->N-dimethylethanolamine phosphate+SAH
N-methylethanolamine phosphate + AdoMet => N,N-dimethylethanolamine phosphate + AdoHcy
Location: cytosol
Catalysed by: Homologues of Phosphoethanolamine N-methyltransferase, phosphoethanolamine N-methyltransferase activity (EC 2.1.1.103)
Where:
  Homologues of Phosphoethanolamine N-methyltransferase = any of evm.TU.03.2020, LOC115709566
Followed by: step 5

Step 5. N-dimethylethanolamine phosphate+SAM->phosphoryl-choline+SAH
N,N-dimethylethanolamine phosphate + AdoMet => ChoP + AdoHcy
Location: cytosol
Where:
  ChoP = phosphocholine

Members (4): LOC115709566, LOC115713050, evm.TU.03.2020, evm.TU.08.1018

Pathway: Choline biosynthesis I
Plant Reactome R-CSC-1119556; GO: choline biosynthetic process (GO:0042425)

Parent pathway: Fatty acid and lipid metabolism